# ABC transporters - Nitratireductor mangrovi
KEGG pathway niy02010
Organism: Nitratireductor mangrovi (Prokaryotes > Bacteria > Alphaproteobacteria > Nitratireductor)
Derived from the reference map by orthology, which does not show that the pathway is active here.
Class: Environmental Information Processing > Membrane transport

The ATP-binding cassette (ABC) transporters form one of the largest known protein families, and are widespread in bacteria, archaea, and eukaryotes. They couple ATP hydrolysis to active transport of a wide variety of substrates such as ions, sugars, lipids, sterols, peptides, proteins, and drugs. The structure of a prokaryotic ABC transporter usually consists of three components; typically two integral membrane proteins each having six transmembrane segments, two peripheral proteins that bind and hydrolyze ATP, and a periplasmic (or lipoprotein) substrate-binding protein. Many of the genes for the three components form operons as in fact observed in many bacterial and archaeal genomes. On the other hand, in a typical eukaryotic ABC transporter, the membrane spanning protein and the ATP-binding protein are fused, forming a multi-domain protein with the membrane-spanning domain (MSD) and the nucleotide-binding domain (NBD).

[Interactions and regulation (reference wiring, genes placed by orthology)]
* Orthophosphate is linked to the complex of FQ775_05240 [pstB] + pstA + pstC + FQ775_05255 [pstS] (relation type not given).
* Nitrate/Nitrite/Cyanate is linked to the complex of FQ775_23790 [nrtC] + FQ775_04520 [nrtB] + FQ775_04525 [nrtA] (relation type not given).
* Orthophosphoric monoester is linked to the complex of phnC + phnE + phnD/FQ775_13155 [phnD] (relation type not given).
* Spermidine/Putrescine is linked to the complex of FQ775_09625 [potA]/FQ775_16025 [potA] + FQ775_09640 [potB]/FQ775_16030 [potB] + FQ775_09635 [potC]/FQ775_16035 [potC] + FQ775_09630 [potD]/FQ775_16040 [potD] (relation type not given).
* Thiamine is linked to the complex of thiQ + thiP + FQ775_08530 [thiB] (relation type not given).
* Fe3+ is linked to the complex of FQ775_01900 [afuC] + FQ775_15535 [afuB] + FQ775_15540 [afuA] (relation type not given).
* Molybdate is linked to the complex of modC + modB + modA (relation type not given).
* L-Amino acid is linked to the complex of FQ775_11565 [aapP] + FQ775_11570 [aapM] + FQ775_11575 [aapQ] + FQ775_11580 [aapJ] (relation type not given).
* Putrescine is linked to the complex of FQ775_15515 [potI] + FQ775_15505 [potG] + FQ775_15500 [potF] + FQ775_15510 [potH] (relation type not given).
* Maltose/Maltodextrin is linked to ugpC group (ugpC, FQ775_14200 [malK], FQ775_16795 [malK], FQ775_22890 [malK], FQ775_03335 [msmX], FQ775_15085 [msmX], FQ775_15090 [msmX], FQ775_22060 [msmX], FQ775_22065 [msmX]) (relation type not given).
* Betaine/Choline/L-Proline is linked to the complex of choV + choW + FQ775_10130 [proX]/FQ775_20235 [proX] (relation type not given).
* Galactose oligosaccharide/Cyclomaltodextrin/Maltodextrin is linked to ugpC group (relation type not given).
* L-Valine/L-Leucine/L-Isoleucine is linked to the complex of FQ775_04620 [livF] group (FQ775_04620 [livF], FQ775_05340 [livF], FQ775_07200 [livF], FQ775_08075 [livF], FQ775_08115 [livF], FQ775_08260 [livF], FQ775_09335 [livF], FQ775_10925 [livF], FQ775_10945 [livF], FQ775_11190 [livF], FQ775_13510 [livF], FQ775_13540 [livF], FQ775_13830 [livF], FQ775_16250 [livF], FQ775_18775 [livF], FQ775_19050 [livF], FQ775_19725 [livF], FQ775_23535 [livF]) + FQ775_08080 [livG] group (FQ775_08080 [livG], FQ775_13545 [livG], FQ775_19040 [livG], FQ775_04615 [livG], FQ775_05350 [livG], FQ775_07205 [livG], FQ775_08110 [livG], FQ775_08265 [livG], FQ775_09310 [livG], FQ775_09710 [livG], FQ775_10920 [livG], FQ775_10940 [livG], FQ775_11195 [livG], FQ775_13505 [livG], FQ775_13850 [livG], FQ775_16245 [livG], FQ775_18770 [livG], FQ775_19045 [livG], FQ775_19730 [livG], FQ775_23540 [livG]) + livM group (livM, FQ775_04610 [livM], FQ775_05330 [livM], FQ775_07190 [livM], FQ775_08080 [livG], FQ775_08125 [livM], FQ775_08250 [livM], FQ775_09325 [livM], FQ775_09705 [livM], FQ775_10915 [livM], FQ775_10955 [livM], FQ775_13520 [livM], FQ775_13545 [livG], FQ775_13840 [livM], FQ775_18765 [livM], FQ775_19040 [livG], FQ775_19735 [livM], FQ775_23545 [livM]) + FQ775_04605 [livH] group (FQ775_04605 [livH], FQ775_05335 [livH], FQ775_07195 [livH], FQ775_08085 [livH], FQ775_08120 [livH], FQ775_08255 [livH], FQ775_09320 [livH], FQ775_09700 [livH], FQ775_10910 [livH], FQ775_10950 [livH], FQ775_11205 [livH], FQ775_13515 [livH], FQ775_13550 [livH], FQ775_13845 [livH], FQ775_16235 [livH], FQ775_18760 [livH], FQ775_19035 [livH], FQ775_19740 [livH], FQ775_23550 [livH]) + FQ775_03695 [livK] group (FQ775_03695 [livK], FQ775_04600 [livK], FQ775_05355 [livK], FQ775_07210 [livK], FQ775_08095 [livK], FQ775_08130 [livK], FQ775_08235 [livK], FQ775_09330 [livK], FQ775_09695 [livK], FQ775_10905 [livK], FQ775_10960 [livK], FQ775_11210 [livK], FQ775_13500 [livK], FQ775_13555 [livK], FQ775_13835 [livK], FQ775_16260 [livK], FQ775_18755 [livK], FQ775_19055 [livK], FQ775_19745 [livK], FQ775_23525 [livK]) (relation type not given).
* Melibiose/Raffinose/Isomaltotriose is linked to the complex of FQ775_03335 [msmX] group (ugpC, FQ775_03335 [msmX], FQ775_15085 [msmX], FQ775_15090 [msmX], FQ775_22060 [msmX], FQ775_22065 [msmX]) + FQ775_16805 [msmG] + FQ775_16810 [msmF] + FQ775_16815 [msmE] (relation type not given).
* Mannitol/D-Sorbitol is linked to the complex of ugpC group + FQ775_22885 [smoG] + FQ775_22880 [smoF] + FQ775_22875 [smoE] (relation type not given).
* Urea is linked to the complex of urtE + urtD + urtC + urtB + urtA (relation type not given).
* Sucrose/Maltose/alpha,alpha-Trehalose is linked to FQ775_03335 [msmX] group (relation type not given).
* Digalacturonate is linked to the complex of FQ775_14205 [aguG] + FQ775_14210 [aguF] + FQ775_14215 [aguE] (relation type not given).
* Dipeptide/Heme/5-Aminolevulinate is linked to the complex of FQ775_00535 [dppF]/FQ775_20775 [dppF] + FQ775_00540 [dppD]/FQ775_20780 [dppD] + FQ775_00545 [dppC]/FQ775_20785 [dppC] + FQ775_00550 [dppB]/FQ775_20790 [dppB] + FQ775_00555 [dppA]/FQ775_20795 [dppA] (relation type not given).
* alpha,alpha-Trehalose/Maltose is linked to FQ775_14200 [malK]/FQ775_16795 [malK]/FQ775_22890 [malK] (relation type not given).
* Cellobiose is linked to FQ775_03335 [msmX] group (relation type not given).
* alpha-1,5-L-Arabinobiose/alpha-1,5-L-Arabinotriose/alpha-1,5-L-Arabinotetraose is linked to FQ775_03335 [msmX] group (relation type not given).
* Chitobiose is linked to FQ775_03335 [msmX] group (relation type not given).
* Phospholipid is linked to the complex of FQ775_16955 [mlaF] + FQ775_16960 [mlaE] + FQ775_16950 [mlaD] (relation type not given).
* D-Glucose/D-Mannose is linked to the complex of FQ775_03335 [msmX] group + FQ775_03330 [gtsC] + FQ775_03325 [gtsB] + FQ775_03320 [gtsA] (relation type not given).
* Adenosine/Inosine/Uridine is linked to the complex of FQ775_05440 [bmpA] group (FQ775_05440 [bmpA], FQ775_09790 [bmpA], FQ775_10530 [bmpA], FQ775_13430 [bmpA], FQ775_18870 [bmpA], FQ775_19560 [bmpA], FQ775_21870 [bmpA], FQ775_22825 [bmpA]) + FQ775_05450 [nupC] group (FQ775_05450 [nupC], FQ775_09805 [nupC], FQ775_10480 [nupC], FQ775_13415 [nupC], FQ775_18855 [nupC], FQ775_19565 [nupC], FQ775_21875 [nupC], FQ775_22840 [nupC]) + FQ775_05455 [nupA] group (FQ775_05455 [nupA], FQ775_09795 [nupA], FQ775_10495 [nupA], FQ775_13425 [nupA], FQ775_18865 [nupA], FQ775_19575 [nupA], FQ775_21885 [nupA], FQ775_22830 [nupA]) + FQ775_05445 [nupB] group (FQ775_05445 [nupB], FQ775_09800 [nupB], FQ775_10485 [nupB], FQ775_13420 [nupB], FQ775_18860 [nupB], FQ775_19570 [nupB], FQ775_21880 [nupB], FQ775_22835 [nupB]) (relation type not given).
* D-Xylose is linked to the complex of FQ775_05200 [xylG] + FQ775_05205 [xylH] + xylF (relation type not given).
* AI-2/D-Ribose/D-Xylose is linked to the complex of FQ775_04660 [rbsA] group (FQ775_04660 [rbsA], FQ775_04680 [rbsA], FQ775_06760 [rbsA], FQ775_08430 [rbsA], FQ775_13655 [rbsA], FQ775_18815 [rbsA]) + FQ775_04665 [rbsC] group (FQ775_04665 [rbsC], FQ775_04685 [rbsC], FQ775_06755 [rbsC], FQ775_08425 [rbsC], FQ775_08455 [rbsC], FQ775_13665 [rbsC], FQ775_18805 [rbsC], FQ775_18810 [rbsC], FQ775_20745 [rbsC]) + FQ775_04655 [rbsB] group (FQ775_04655 [rbsB], FQ775_04675 [rbsB], FQ775_06765 [rbsB], FQ775_08435 [rbsB], FQ775_08440 [rbsB], FQ775_13670 [rbsB], FQ775_18820 [rbsB], FQ775_20750 [rbsB], FQ775_20755 [rbsB]) (relation type not given).
* D-Fructose is linked to the complex of FQ775_12080 [frcA] + FQ775_12075 [frcC] + FQ775_12070 [frcB] (relation type not given).
* sn-Glycerol 3-phosphate is linked to the complex of ugpC + ugpE + ugpA/FQ775_05130 [ugpA] + ugpB/FQ775_05125 [ugpB] (relation type not given).
* Glycerol is linked to the complex of FQ775_20270 [glpS] + FQ775_20255 [glpQ] + FQ775_20260 [glpP] + FQ775_20245 [glpV] + FQ775_20265 [glpT] (relation type not given).

[Genes]
* FQ775_04525: ABC transporter substrate-binding protein [K15576]
* FQ775_04520: ABC transporter permease [K15577]
* FQ775_23790: ATP-binding cassette domain-containing protein [K15578; EC 7.3.2.4]
* modA (FQ775_07280): molybdate ABC transporter substrate-binding protein [K02020]
* modB (FQ775_07275): molybdate ABC transporter permease subunit [K02018]
* modC (FQ775_07270): molybdenum ABC transporter ATP-binding protein [K02017; EC 7.3.2.5]
* FQ775_15540: Fe(3+) ABC transporter substrate-binding protein [K02012]
* FQ775_15535: iron ABC transporter permease [K02011]
* FQ775_01900: ABC transporter ATP-binding protein [K02010; EC 7.2.2.7]
* FQ775_08530: thiamine ABC transporter substrate binding subunit [K02064]
* thiP (FQ775_08525): thiamine/thiamine pyrophosphate ABC transporter, permease protein [K02063]
* thiQ (FQ775_08520): thiamine ABC transporter ATP-binding protein [K02062; EC 7.6.2.15]
* FQ775_09630: extracellular solute-binding protein [K11069]
* FQ775_16040: extracellular solute-binding protein [K11069]
* FQ775_09635: ABC transporter permease [K11070]
* FQ775_16035: ABC transporter permease [K11070]
* FQ775_09640: ABC transporter permease [K11071]
* FQ775_16030: ABC transporter permease [K11071]
* FQ775_09625: ABC transporter ATP-binding protein [K11072; EC 7.6.2.11]
* FQ775_16025: ABC transporter ATP-binding protein [K11072; EC 7.6.2.11]
* FQ775_15500: polyamine ABC transporter substrate-binding protein [K11073]
* FQ775_15515: ABC transporter permease subunit [K11074]
* FQ775_15510: ABC transporter permease subunit [K11075]
* FQ775_15505: ABC transporter ATP-binding protein [K11076; EC 7.6.2.16]
* FQ775_10130: choline ABC transporter substrate-binding protein [K02002]
* FQ775_20235: amino acid-binding protein [K02002]
* choW (FQ775_10135): choline ABC transporter permease subunit [K02001]
* choV (FQ775_10140): choline ABC transporter ATP-binding protein [K02000; EC 7.6.2.9]
* FQ775_14200: ABC transporter ATP-binding protein [K10111; EC 7.5.2.-]
* FQ775_16795: ABC transporter ATP-binding protein [K10111; EC 7.5.2.-]
* FQ775_22890: ABC transporter ATP-binding protein [K10111; EC 7.5.2.-]
* FQ775_03335: ABC transporter ATP-binding protein [K10112; EC 7.5.2.-]
* FQ775_15085: ABC transporter ATP-binding protein [K10112; EC 7.5.2.-]
* FQ775_15090: ABC transporter ATP-binding protein [K10112; EC 7.5.2.-]
* ugpC (FQ775_18965): sn-glycerol-3-phosphate ABC transporter ATP-binding protein UgpC [K10112; EC 7.5.2.-]
* FQ775_22060: ABC transporter ATP-binding protein [K10112; EC 7.5.2.-]
* FQ775_22065: ABC transporter ATP-binding protein [K10112; EC 7.5.2.-]
* FQ775_16815: carbohydrate ABC transporter substrate-binding protein [K10117]
* FQ775_16810: sugar ABC transporter permease [K10118]
* FQ775_16805: carbohydrate ABC transporter permease [K10119]
* FQ775_22875: sugar ABC transporter substrate-binding protein [K10227]
* FQ775_22880: sugar ABC transporter permease [K10228]
* FQ775_22885: carbohydrate ABC transporter permease [K10229]
* FQ775_14215: carbohydrate ABC transporter substrate-binding protein [K17241]
* FQ775_14210: sugar ABC transporter permease [K17242]
* FQ775_14205: carbohydrate ABC transporter permease [K17243]
* FQ775_08575: sugar ABC transporter substrate-binding protein [K10546]
* FQ775_08565: sugar ABC transporter permease [K10547]
* FQ775_08570: sugar ABC transporter ATP-binding protein [K10548; EC 7.5.2.-]
* FQ775_16950: MCE family protein [K02067]
* FQ775_16960: STAS domain-containing protein [K02066]
* FQ775_16955: ABC transporter ATP-binding protein [K02065]
* FQ775_05440: BMP family ABC transporter substrate-binding protein [K07335]
* FQ775_09790: BMP family ABC transporter substrate-binding protein [K07335]
* FQ775_10530: BMP family ABC transporter substrate-binding protein [K07335]
* FQ775_13430: BMP family ABC transporter substrate-binding protein [K07335]
* FQ775_18870: BMP family ABC transporter substrate-binding protein [K07335]
* FQ775_19560: BMP family ABC transporter substrate-binding protein [K07335]
* FQ775_21870: BMP family ABC transporter substrate-binding protein [K07335]
* FQ775_22825: BMP family ABC transporter substrate-binding protein [K07335]
* FQ775_05445: ABC transporter permease [K23535]
* FQ775_09800: ABC transporter permease [K23535]
* FQ775_10485: ABC transporter permease [K23535]
* FQ775_13420: ABC transporter permease [K23535]
* FQ775_18860: ABC transporter permease [K23535]
* FQ775_19570: ABC transporter permease [K23535]
* FQ775_21880: ABC transporter permease [K23535]
* FQ775_22835: ABC transporter permease [K23535]
* FQ775_05450: ABC transporter permease [K23536]
* FQ775_09805: ABC transporter permease [K23536]
* FQ775_10480: ABC transporter permease [K23536]
* FQ775_13415: ABC transporter permease [K23536]
* FQ775_18855: ABC transporter permease [K23536]
* FQ775_19565: ABC transporter permease [K23536]
* FQ775_21875: ABC transporter permease [K23536]
* FQ775_22840: ABC transporter permease [K23536]
* FQ775_05455: ABC transporter ATP-binding protein [K23537]
* FQ775_09795: ABC transporter ATP-binding protein [K23537]
* FQ775_10495: ABC transporter ATP-binding protein [K23537]
* FQ775_13425: ABC transporter ATP-binding protein [K23537]
* FQ775_18865: ABC transporter ATP-binding protein [K23537]
* FQ775_19575: ABC transporter ATP-binding protein [K23537]
* FQ775_21885: ABC transporter ATP-binding protein [K23537]
* FQ775_22830: ABC transporter ATP-binding protein [K23537]
* FQ775_03320: carbohydrate ABC transporter substrate-binding protein [K17315]
* FQ775_03325: sugar ABC transporter permease [K17316]
* FQ775_03330: carbohydrate ABC transporter permease [K17317]
* FQ775_04655: sugar ABC transporter substrate-binding protein [K10439]
* FQ775_04675: sugar ABC transporter substrate-binding protein [K10439]
* FQ775_06765: substrate-binding domain-containing protein [K10439]
* FQ775_08435: substrate-binding domain-containing protein [K10439]
* FQ775_08440: sugar ABC transporter substrate-binding protein [K10439]
* FQ775_13670: substrate-binding domain-containing protein [K10439]
* FQ775_18820: ABC transporter substrate-binding protein [K10439]
* FQ775_20750: substrate-binding domain-containing protein [K10439]
* FQ775_20755: substrate-binding domain-containing protein [K10439]
* FQ775_04665: ABC transporter permease [K10440]
* FQ775_04685: ABC transporter permease [K10440]
* FQ775_06755: ABC transporter permease [K10440]
* FQ775_08425: ABC transporter permease [K10440]
* FQ775_08455: ABC transporter permease [K10440]
* FQ775_13665: ABC transporter permease [K10440]
* FQ775_18805: ABC transporter permease [K10440]
* FQ775_18810: ABC transporter permease [K10440]
* FQ775_20745: ABC transporter permease [K10440]
* FQ775_04660: sugar ABC transporter ATP-binding protein [K10441; EC 7.5.2.7]
* FQ775_04680: sugar ABC transporter ATP-binding protein [K10441; EC 7.5.2.7]
* FQ775_06760: sugar ABC transporter ATP-binding protein [K10441; EC 7.5.2.7]
* FQ775_08430: sugar ABC transporter ATP-binding protein [K10441; EC 7.5.2.7]
* FQ775_13655: sugar ABC transporter ATP-binding protein [K10441; EC 7.5.2.7]
* FQ775_18815: sugar ABC transporter ATP-binding protein [K10441; EC 7.5.2.7]
* xylF (FQ775_05210): D-xylose ABC transporter substrate-binding protein [K10543]
* FQ775_05205: sugar ABC transporter permease [K10544]
* FQ775_05200: sugar ABC transporter ATP-binding protein [K10545; EC 7.5.2.10]
* FQ775_12070: sugar ABC transporter substrate-binding protein [K10552]
* FQ775_12075: ABC transporter permease [K10553]
* FQ775_12080: sugar ABC transporter ATP-binding protein [K10554]
* FQ775_20245: carbohydrate ABC transporter substrate-binding protein [K17321]
* FQ775_20260: sugar ABC transporter permease [K17322]
* FQ775_20255: carbohydrate ABC transporter permease [K17323]
* FQ775_20270: ABC transporter ATP-binding protein [K17324]
* FQ775_20265: ABC transporter ATP-binding protein [K17325]
* FQ775_05125: extracellular solute-binding protein [K05813]
* ugpB (FQ775_23395): sn-glycerol-3-phosphate ABC transporter substrate-binding protein UgpB [K05813]
* FQ775_05130: ABC transporter permease subunit [K05814]
* ugpA (FQ775_23390): sn-glycerol-3-phosphate ABC transporter permease UgpA [K05814]
* ugpE (FQ775_05135): sn-glycerol-3-phosphate ABC transporter permease UgpE [K05815]
* ugpE (FQ775_23385): sn-glycerol-3-phosphate ABC transporter permease UgpE [K05815]
* ugpC (FQ775_05140): sn-glycerol-3-phosphate ABC transporter ATP-binding protein UgpC [K05816; EC 7.6.2.10]
* ugpC (FQ775_23380): sn-glycerol-3-phosphate ABC transporter ATP-binding protein UgpC [K05816; EC 7.6.2.10]
* FQ775_05255: phosphate ABC transporter substrate-binding protein [K02040]
* pstC (FQ775_05250): phosphate ABC transporter permease subunit PstC [K02037]
* pstA (FQ775_05245): phosphate ABC transporter permease PstA [K02038]
* FQ775_05240: phosphate ABC transporter ATP-binding protein [K02036; EC 7.3.2.1]
* FQ775_13155: phosphate/phosphite/phosphonate ABC transporter substrate-binding protein [K02044]
* phnD (FQ775_18545): phosphonate ABC transporter substrate-binding protein [K02044]
* phnE (FQ775_18550): phosphonate ABC transporter, permease protein PhnE [K02042]
* phnE (FQ775_18555): phosphonate ABC transporter, permease protein PhnE [K02042]
* phnC (FQ775_18540): phosphonate ABC transporter ATP-binding protein [K02041; EC 7.3.2.2]
* FQ775_11580: amino acid ABC transporter substrate-binding protein [K09969]
* FQ775_11575: amino acid ABC transporter permease [K09970]
* FQ775_11570: amino acid ABC transporter permease [K09971]
* FQ775_11565: amino acid ABC transporter ATP-binding protein [K09972; EC 7.4.2.1]
* FQ775_03695: ABC transporter substrate-binding protein [K01999]
* FQ775_04600: ABC transporter substrate-binding protein [K01999]
* FQ775_05355: ABC transporter substrate-binding protein [K01999]
* FQ775_07210: ABC transporter substrate-binding protein [K01999]
* FQ775_08095: ABC transporter substrate-binding protein [K01999]
* FQ775_08130: ABC transporter substrate-binding protein [K01999]
* FQ775_08235: ABC transporter substrate-binding protein [K01999]
* FQ775_09330: ABC transporter substrate-binding protein [K01999]
* FQ775_09695: amino acid ABC transporter substrate-binding protein [K01999]
* FQ775_10905: ABC transporter substrate-binding protein [K01999]
* FQ775_10960: ABC transporter substrate-binding protein [K01999]
* FQ775_11210: ABC transporter substrate-binding protein [K01999]
* FQ775_13500: ABC transporter substrate-binding protein [K01999]
* FQ775_13555: amino acid ABC transporter substrate-binding protein [K01999]
* FQ775_13835: ABC transporter substrate-binding protein [K01999]
* FQ775_16260: branched-chain amino acid ABC transporter substrate-binding protein [K01999]
* FQ775_18755: ABC transporter substrate-binding protein [K01999]
* FQ775_19055: ABC transporter substrate-binding protein [K01999]
* FQ775_19745: ABC transporter substrate-binding protein [K01999]
* FQ775_23525: ABC transporter substrate-binding protein [K01999]
* FQ775_04605: branched-chain amino acid ABC transporter permease [K01997]
* FQ775_05335: branched-chain amino acid ABC transporter permease [K01997]
* FQ775_07195: branched-chain amino acid ABC transporter permease [K01997]
* FQ775_08085: branched-chain amino acid ABC transporter permease [K01997]
* FQ775_08120: branched-chain amino acid ABC transporter permease [K01997]
* FQ775_08255: branched-chain amino acid ABC transporter permease [K01997]
* FQ775_09320: branched-chain amino acid ABC transporter permease [K01997]
* FQ775_09700: branched-chain amino acid ABC transporter permease [K01997]
* FQ775_10910: branched-chain amino acid ABC transporter permease [K01997]
* FQ775_10950: branched-chain amino acid ABC transporter permease [K01997]
* FQ775_11205: branched-chain amino acid ABC transporter permease [K01997]
* FQ775_13515: branched-chain amino acid ABC transporter permease [K01997]
* FQ775_13550: branched-chain amino acid ABC transporter permease [K01997]
* FQ775_13845: branched-chain amino acid ABC transporter permease [K01997]
* FQ775_16235: branched-chain amino acid ABC transporter permease LivH [K01997]
* FQ775_18760: branched-chain amino acid ABC transporter permease [K01997]
* FQ775_19035: branched-chain amino acid ABC transporter permease [K01997]
* FQ775_19740: branched-chain amino acid ABC transporter permease [K01997]
* FQ775_23550: branched-chain amino acid ABC transporter permease [K01997]
* FQ775_04610: branched-chain amino acid ABC transporter permease [K01998]
* FQ775_05330: branched-chain amino acid ABC transporter permease [K01998]
* FQ775_07190: branched-chain amino acid ABC transporter permease [K01998]
* FQ775_08080: branched-chain amino acid ABC transporter ATP-binding protein/permease [K01995, K01998]
* FQ775_08125: branched-chain amino acid ABC transporter permease [K01998]
* FQ775_08250: branched-chain amino acid ABC transporter permease [K01998]
* FQ775_09325: branched-chain amino acid ABC transporter permease [K01998]
* FQ775_09705: branched-chain amino acid ABC transporter permease [K01998]
* FQ775_10915: branched-chain amino acid ABC transporter permease [K01998]
* FQ775_10955: branched-chain amino acid ABC transporter permease [K01998]
* FQ775_13520: branched-chain amino acid ABC transporter permease [K01998]
* FQ775_13545: branched-chain amino acid ABC transporter ATP-binding protein/permease [K01995, K01998]
* FQ775_13840: branched-chain amino acid ABC transporter permease [K01998]
* livM (FQ775_16240): high-affinity branched-chain amino acid ABC transporter permease LivM [K01998]
* FQ775_18765: branched-chain amino acid ABC transporter permease [K01998]
* FQ775_19040: branched-chain amino acid ABC transporter permease [K01995, K01998]
* FQ775_19735: branched-chain amino acid ABC transporter permease [K01998]
* FQ775_23545: branched-chain amino acid ABC transporter permease [K01998]
* FQ775_04615: ABC transporter ATP-binding protein [K01995]
* FQ775_05350: ABC transporter ATP-binding protein [K01995]
* FQ775_07205: ABC transporter ATP-binding protein [K01995]
* FQ775_08110: ABC transporter ATP-binding protein [K01995]
* FQ775_08265: ABC transporter ATP-binding protein [K01995]
* FQ775_09310: ABC transporter ATP-binding protein [K01995]
* FQ775_09710: ABC transporter ATP-binding protein [K01995]
* FQ775_10920: ABC transporter ATP-binding protein [K01995]
* FQ775_10940: ABC transporter ATP-binding protein [K01995]
* FQ775_11195: ABC transporter ATP-binding protein [K01995]
* FQ775_13505: ABC transporter ATP-binding protein [K01995]
* FQ775_13850: ABC transporter ATP-binding protein [K01995]
* FQ775_16245: ATP-binding cassette domain-containing protein [K01995]
* FQ775_18770: ABC transporter ATP-binding protein [K01995]
* FQ775_19045: ABC transporter ATP-binding protein [K01995]
* FQ775_19730: ABC transporter ATP-binding protein [K01995]
* FQ775_23540: ABC transporter ATP-binding protein [K01995]
* FQ775_04620: ABC transporter ATP-binding protein [K01996]
* FQ775_05340: ABC transporter ATP-binding protein [K01996]
* FQ775_07200: ABC transporter ATP-binding protein [K01996]
* FQ775_08075: ABC transporter ATP-binding protein [K01996]
* FQ775_08115: ABC transporter ATP-binding protein [K01996]
* FQ775_08260: ABC transporter ATP-binding protein [K01996]
* FQ775_09335: ABC transporter ATP-binding protein [K01996]
* FQ775_10925: ABC transporter ATP-binding protein [K01996]
* FQ775_10945: ABC transporter ATP-binding protein [K01996]
* FQ775_11190: ABC transporter ATP-binding protein [K01996]
* FQ775_13510: ABC transporter ATP-binding protein [K01996]
* FQ775_13540: ATP-binding cassette domain-containing protein [K01996]
* FQ775_13830: ABC transporter ATP-binding protein [K01996]
* FQ775_16250: ABC transporter ATP-binding protein [K01996]
* FQ775_18775: ABC transporter ATP-binding protein [K01996]
* FQ775_19050: ATP-binding cassette domain-containing protein [K01996]
* FQ775_19725: ABC transporter ATP-binding protein [K01996]
* FQ775_23535: ABC transporter ATP-binding protein [K01996]
* urtA (FQ775_00375): urea ABC transporter substrate-binding protein [K11959]
* urtB (FQ775_00380): urea ABC transporter permease subunit UrtB [K11960]
* urtC (FQ775_00385): urea ABC transporter permease subunit UrtC [K11961]
* urtD (FQ775_13610): urea ABC transporter ATP-binding protein UrtD [K11962]
* urtE (FQ775_13615): urea ABC transporter ATP-binding subunit UrtE [K11963]
* FQ775_00555: ABC transporter substrate-binding protein [K12368]
* FQ775_20795: peptide ABC transporter substrate-binding protein [K12368]
* FQ775_00550: ABC transporter permease subunit [K12369]
* FQ775_20790: ABC transporter permease [K12369]
* FQ775_00545: ABC transporter permease subunit [K12370]
* FQ775_20785: ABC transporter permease [K12370]
* FQ775_00540: ABC transporter ATP-binding protein [K12371]
* FQ775_20780: ABC transporter ATP-binding protein [K12371]
* FQ775_00535: dipeptide ABC transporter ATP-binding protein [K12372]
* FQ775_20775: ABC transporter ATP-binding protein [K12372]
* FQ775_13030: ABC transporter substrate-binding protein [K13893]

[Compounds on the reference map, across all species]
Orthophosphate; L-Glutamate; D-Glucose; Heme; Manganese; Glycine; Zinc cation; L-Alanine; L-Lysine; L-Aspartate; Glutathione; Sulfate; L-Arginine; L-Glutamine; L-Serine; Copper; L-Ornithine; L-Phenylalanine; Urea; Nitrite; Sucrose; sn-Glycerol 3-phosphate; D-Fructose; Oligopeptide; Dipeptide; Choline; Glycerol; Biotin; D-Ribose; L-Leucine; Putrescine; L-Histidine; myo-Inositol; N-Acetyl-D-glucosamine; L-Proline; L-Amino acid; D-Mannose; Cobalt ion; D-Xylose; L-Valine; Cellobiose; L-Threonine; Maltose; Adenosine; Lactose; Nitrate; Taurine; Riboflavin; L-Arabinose; HCO3-; Nickel; Inosine; Uridine; Spermidine; Thiosulfate; Deoxyguanosine; D-Galacturonate; Lipopolysaccharide; Thiamine; Xylitol; Guanosine; Mannitol; L-Isoleucine; 5-Aminolevulinate; Pectate; Cytidine; Carnitine; L-Cystine; Raffinose; Erythritol; Deoxyuridine; Deoxyadenosine; Betaine; D-Sorbitol; D-Methionine; Phospholipid; Deoxycytidine; Choline sulfate; Cyclomaltodextrin; alpha,alpha-Trehalose; Orthophosphoric monoester; Hydroxyproline; Inositol 1-phosphate; 4-Trimethylammoniobutanoate; 4-Amino-5-hydroxymethyl-2-methylpyrimidine; Sodium cation; Cyanate; D-Allose; Phthalate; Xylobiose; Bacitracin; Chitobiose; Nopaline; D-Rhamnose; Xanthosine; Lipoprotein; Maltotriose; Maltodextrin; Oleandomycin; Isomaltotriose; Digalacturonate; 2-Aminoethylphosphonate; Galactose oligosaccharide; Methyl beta-D-galactoside; (E)-4-(Trimethylammonio)but-2-enoate; Octopine; Ciprofloxacin; Melibiose; Deoxyinosine; Vitamin B12; Fe(III)hydroxamate; Fe(III)dicitrate; Fe-enterobactin; Molybdate; Norfloxacin; Capsular polysaccharide; Lipo-oligosaccharide; Teichoic acid; Hemine; Sparfloxacin; Moxifloxacin; Polymyxin B; Colistin sulfate; Fe2+; Fe3+; Alkanesulfonate; Coelichelin; AI-2; Mannopine; Nickel(2+); N-Formyl-4-amino-5-aminomethyl-2-methylpyrimidine; alpha-1,5-L-Arabinobiose; alpha-1,5-L-Arabinotriose; alpha-1,5-L-Arabinotetraose; Aldotetraouronic acid; Tungstate; D-Galactofuranose; S-Methyl-L-cysteine; Maltotetraose
